A KEGG organism pathway
Organism: Nanorana parkeri (Xizang Plateau frog) (Eukaryotes > Animals > Amphibians > Anura)
Projected from a reference pathway through KEGG orthologs, so not all of it need apply to this organism.

Reaction sequence 1:
Step 1: L-Leucine <=> 4-Methyl-2-oxopentanoate. L-Leucine + 2-Oxoglutarate <=> 4-Methyl-2-oxopentanoate + L-Glutamate (R01090, EC 2.6.1.42). Catalysed by branched-chain amino acid aminotransferase: 108794945, BCAT1 (108797552).
Step 2: 4-Methyl-2-oxopentanoate + Enzyme N6-(lipoyl)lysine => [Dihydrolipoyllysine-residue (2-methylpropanoyl)transferase] S-(3-methylbutanoyl)dihydrolipoyllysine. 4-Methyl-2-oxopentanoate + Thiamin diphosphate <=> 3-Methyl-1-hydroxybutyl-ThPP + CO2 (R07601, EC 1.2.4.4). Catalysed by 2-oxoisovalerate dehydrogenase E1 component subunit alpha: BCKDHA (108786664); 2-oxoisovalerate dehydrogenase E1 component subunit beta: BCKDHB (108783998). Then: 3-Methyl-1-hydroxybutyl-ThPP + Enzyme N6-(lipoyl)lysine <=> [Dihydrolipoyllysine-residue (2-methylpropanoyl)transferase] S-(3-methylbutanoyl)dihydrolipoyllysine + Thiamin diphosphate (R07602, EC 1.2.4.4). Catalysed by 2-oxoisovalerate dehydrogenase E1 component subunit alpha: BCKDHA; 2-oxoisovalerate dehydrogenase E1 component subunit beta: BCKDHB.
Step 3: [Dihydrolipoyllysine-residue (2-methylpropanoyl)transferase] S-(3-methylbutanoyl)dihydrolipoyllysine => 3-Methylbutanoyl-CoA + Enzyme N6-(dihydrolipoyl)lysine. 3-Methylbutanoyl-CoA + Enzyme N6-(dihydrolipoyl)lysine <=> CoA + [Dihydrolipoyllysine-residue (2-methylpropanoyl)transferase] S-(3-methylbutanoyl)dihydrolipoyllysine (R04097, EC 2.3.1.168). Catalysed by 2-oxoisovalerate dehydrogenase E2 component (dihydrolipoyl transacylase): DBT (108791463).
Step 4: Enzyme N6-(dihydrolipoyl)lysine => Enzyme N6-(lipoyl)lysine. Enzyme N6-(dihydrolipoyl)lysine + NAD+ <=> Enzyme N6-(lipoyl)lysine + NADH + H+ (R07618, EC 1.8.1.4). Catalysed by dihydrolipoyl dehydrogenase: 108803439.
Step 5: From the product of step 3: 3-Methylbutanoyl-CoA => 3-Methylcrotonyl-CoA. 3-Methylbutanoyl-CoA + FAD <=> 3-Methylcrotonyl-CoA + FADH2 (R04095, EC 1.3.8.4, 1.3.8.7). Catalysed by acyl-CoA dehydrogenase: ACADM (108804935); isovaleryl-CoA dehydrogenase: IVD (108789291).
Step 6: 3-Methylcrotonyl-CoA => 3-Methylglutaconyl-CoA. ATP + 3-Methylcrotonyl-CoA + HCO3- <=> ADP + Orthophosphate + 3-Methylglutaconyl-CoA (R04138, EC 6.4.1.4). Catalysed by 3-methylcrotonyl-CoA carboxylase alpha subunit: MCCC1 (108795769); 3-methylcrotonyl-CoA carboxylase beta subunit: MCCC2 (108788482), 108795951.
Step 7: 3-Methylglutaconyl-CoA <=> (S)-3-Hydroxy-3-methylglutaryl-CoA. (S)-3-Hydroxy-3-methylglutaryl-CoA <=> 3-Methylglutaconyl-CoA + H2O (R02085, EC 4.2.1.18). Catalysed by methylglutaconyl-CoA hydratase: AUH (108787183).
Step 8: (S)-3-Hydroxy-3-methylglutaryl-CoA => Acetoacetate. (S)-3-Hydroxy-3-methylglutaryl-CoA <=> Acetyl-CoA + Acetoacetate (R01360, EC 4.1.3.4). Catalysed by hydroxymethylglutaryl-CoA lyase: HMGCLL1 (108790319), 108800696.

Reaction sequence 2:
Step 1: Propanoyl-CoA => (S)-Methylmalonyl-CoA. ATP + Propanoyl-CoA + HCO3- <=> ADP + Orthophosphate + (S)-Methylmalonyl-CoA (R01859, EC 6.4.1.3). Catalysed by propionyl-CoA carboxylase alpha subunit: PCCA (108804752); propionyl-CoA carboxylase beta subunit: PCCB (108790023).
Step 2: (S)-Methylmalonyl-CoA <=> (R)-Methylmalonyl-CoA. (R)-Methylmalonyl-CoA <=> (S)-Methylmalonyl-CoA (R02765, EC 5.1.99.1). Catalysed by methylmalonyl-CoA/ethylmalonyl-CoA epimerase: MCEE (108783664).
Step 3: (R)-Methylmalonyl-CoA <=> Succinyl-CoA (R00833, EC 5.4.99.2). Catalysed by methylmalonyl-CoA mutase: MMUT (108803724).

Further reactions:
- 3-Methyl-2-oxobutanoic acid + Thiamin diphosphate => 2-Methyl-1-hydroxypropyl-ThPP. 3-Methyl-2-oxobutanoic acid + Thiamin diphosphate <=> 2-Methyl-1-hydroxypropyl-ThPP + CO2 (R07599, EC 1.2.4.4). Catalysed by 2-oxoisovalerate dehydrogenase E1 component subunit alpha: BCKDHA; 2-oxoisovalerate dehydrogenase E1 component subunit beta: BCKDHB.
- 2-Methyl-1-hydroxypropyl-ThPP + Enzyme N6-(lipoyl)lysine <=> [Dihydrolipoyllysine-residue (2-methylpropanoyl)transferase] S-(2-methylpropanoyl)dihydrolipoyllysine + Thiamin diphosphate (R07600, EC 1.2.4.4). Catalysed by 2-oxoisovalerate dehydrogenase E1 component subunit alpha: BCKDHA; 2-oxoisovalerate dehydrogenase E1 component subunit beta: BCKDHB.
- (S)-3-Methyl-2-oxopentanoic acid + Thiamin diphosphate => 2-Methyl-1-hydroxybutyl-ThPP. (S)-3-Methyl-2-oxopentanoic acid + Thiamin diphosphate <=> 2-Methyl-1-hydroxybutyl-ThPP + CO2 (R07603, EC 1.2.4.4). Catalysed by 2-oxoisovalerate dehydrogenase E1 component subunit alpha: BCKDHA; 2-oxoisovalerate dehydrogenase E1 component subunit beta: BCKDHB.
- Enzyme N6-(lipoyl)lysine + 2-Methyl-1-hydroxybutyl-ThPP => [Dihydrolipoyllysine-residue (2-methylpropanoyl)transferase] S-(2-methylbutanoyl)dihydrolipoyllysine + Thiamin diphosphate. 2-Methyl-1-hydroxybutyl-ThPP + Enzyme N6-(lipoyl)lysine <=> [Dihydrolipoyllysine-residue (2-methylpropanoyl)transferase] S-(2-methylbutanoyl)dihydrolipoyllysine + Thiamin diphosphate (R07604, EC 1.2.4.4). Catalysed by 2-oxoisovalerate dehydrogenase E1 component subunit alpha: BCKDHA; 2-oxoisovalerate dehydrogenase E1 component subunit beta: BCKDHB.
- [Dihydrolipoyllysine-residue (2-methylpropanoyl)transferase] S-(2-methylbutanoyl)dihydrolipoyllysine => (S)-2-Methylbutanoyl-CoA + Enzyme N6-(dihydrolipoyl)lysine. (S)-2-Methylbutanoyl-CoA + Enzyme N6-(dihydrolipoyl)lysine <=> CoA + [Dihydrolipoyllysine-residue (2-methylpropanoyl)transferase] S-(2-methylbutanoyl)dihydrolipoyllysine (R03174, EC 2.3.1.168). Catalysed by 2-oxoisovalerate dehydrogenase E2 component (dihydrolipoyl transacylase): DBT.
- (S)-2-Methylbutanoyl-CoA => 2-Methylbut-2-enoyl-CoA. (S)-2-Methylbutanoyl-CoA + Acceptor <=> 2-Methylbut-2-enoyl-CoA + Reduced acceptor (R03172, EC 1.3.8.1, 1.3.8.5, 1.3.8.7). Catalysed by butyryl-CoA dehydrogenase: ACADS (108787757); acyl-CoA dehydrogenase: ACADM; short-chain 2-methylacyl-CoA dehydrogenase: ACADSB (108784780).
- 2-Methylbut-2-enoyl-CoA => (2S,3S)-3-Hydroxy-2-methylbutanoyl-CoA. (2S,3S)-3-Hydroxy-2-methylbutanoyl-CoA <=> 2-Methylbut-2-enoyl-CoA + H2O (R04204, EC 4.2.1.17). Catalysed by enoyl-CoA hydratase: ECHS1 (108793157); enoyl-CoA hydratase / 3-hydroxyacyl-CoA dehydrogenase / 3,2-trans-enoyl-CoA isomerase: EHHADH (108795601); enoyl-CoA hydratase / long-chain 3-hydroxyacyl-CoA dehydrogenase: HADHA (108803249).
- (2S,3S)-3-Hydroxy-2-methylbutanoyl-CoA <=> 2-Methylacetoacetyl-CoA. (2S,3S)-3-Hydroxy-2-methylbutanoyl-CoA + NAD+ <=> 2-Methylacetoacetyl-CoA + NADH + H+ (R04203, EC 1.1.1.178, 1.1.1.35). Catalysed by 3-hydroxyacyl-CoA dehydrogenase: HADH (108785417); enoyl-CoA hydratase / 3-hydroxyacyl-CoA dehydrogenase / 3,2-trans-enoyl-CoA isomerase: EHHADH; 3-hydroxyacyl-CoA dehydrogenase / 3-hydroxy-2-methylbutyryl-CoA dehydrogenase: HSD17B10 (108797529).
- 2-Methylacetoacetyl-CoA => Propanoyl-CoA + Acetyl-CoA. Propanoyl-CoA + Acetyl-CoA <=> CoA + 2-Methylacetoacetyl-CoA (R00927, EC 2.3.1.16). Catalysed by acetyl-CoA acyltransferase 2: ACAA2 (108790694); acetyl-CoA acyltransferase: HADHB (108802535); acetyl-CoA acyltransferase 1: ACAA1 (108797614).
- Acetyl-CoA <=> Acetoacetyl-CoA. 2 Acetyl-CoA <=> CoA + Acetoacetyl-CoA (R00238, EC 2.3.1.16, 2.3.1.9). Catalysed by acetyl-CoA C-acetyltransferase: ACAT1 (108786849), ACAT2 (108794550); acetyl-CoA acyltransferase 2: ACAA2; acetyl-CoA acyltransferase: HADHB; acetyl-CoA acyltransferase 1: ACAA1.
- Acetyl-CoA + Acetoacetyl-CoA => (S)-3-Hydroxy-3-methylglutaryl-CoA. (S)-3-Hydroxy-3-methylglutaryl-CoA + CoA <=> Acetyl-CoA + H2O + Acetoacetyl-CoA (R01978, EC 2.3.3.10). Catalysed by hydroxymethylglutaryl-CoA synthase: HMGCS1 (108791747).
- [Dihydrolipoyllysine-residue (2-methylpropanoyl)transferase] S-(2-methylpropanoyl)dihydrolipoyllysine => 2-Methylpropanoyl-CoA + Enzyme N6-(dihydrolipoyl)lysine. 2-Methylpropanoyl-CoA + Enzyme N6-(dihydrolipoyl)lysine <=> CoA + [Dihydrolipoyllysine-residue (2-methylpropanoyl)transferase] S-(2-methylpropanoyl)dihydrolipoyllysine (R02662, EC 2.3.1.168). Catalysed by 2-oxoisovalerate dehydrogenase E2 component (dihydrolipoyl transacylase): DBT.
- 2-Methylpropanoyl-CoA => 2-Methylprop-2-enoyl-CoA. 2-Methylpropanoyl-CoA + Acceptor <=> 2-Methylprop-2-enoyl-CoA + Reduced acceptor (R02661, EC 1.3.8.1, 1.3.8.5, 1.3.8.7, 1.3.99.-). Catalysed by butyryl-CoA dehydrogenase: ACADS; acyl-CoA dehydrogenase: ACADM; short-chain 2-methylacyl-CoA dehydrogenase: ACADSB; isobutyryl-CoA dehydrogenase: ACAD8 (108789096).
- 2-Methylprop-2-enoyl-CoA => (S)-3-Hydroxyisobutyryl-CoA. 2-Methylprop-2-enoyl-CoA + H2O <=> (S)-3-Hydroxyisobutyryl-CoA (R04224, EC 4.2.1.17). Catalysed by enoyl-CoA hydratase: ECHS1; enoyl-CoA hydratase / 3-hydroxyacyl-CoA dehydrogenase / 3,2-trans-enoyl-CoA isomerase: EHHADH; enoyl-CoA hydratase / long-chain 3-hydroxyacyl-CoA dehydrogenase: HADHA.
- (S)-3-Hydroxyisobutyryl-CoA => (S)-3-Hydroxyisobutyrate. (S)-3-Hydroxyisobutyryl-CoA + H2O <=> CoA + (S)-3-Hydroxyisobutyrate (R05064, EC 3.1.2.4). Catalysed by 3-hydroxyisobutyryl-CoA hydrolase: HIBCH (108786721).
- (S)-3-Hydroxyisobutyrate <=> (S)-Methylmalonate semialdehyde. (S)-3-Hydroxyisobutyrate + NAD+ <=> (S)-Methylmalonate semialdehyde + NADH + H+ (R05066, EC 1.1.1.31). Catalysed by 3-hydroxyisobutyrate dehydrogenase: HIBADH (108802271).
- (S)-Methylmalonate semialdehyde => Methylmalonate. (S)-Methylmalonate semialdehyde + NAD+ + H2O <=> Methylmalonate + NADH + H+ (R03869, EC 1.2.1.3). Catalysed by aldehyde dehydrogenase (NAD+): ALDH2 (108788543), ALDH3A2 (108791076), ALDH1B1 (108799809), ALDH16A1 (108801638); aldehyde dehydrogenase family 9 member A1: ALDH9A1 (108798628); aldehyde dehydrogenase family 7 member A1: ALDH7A1 (108799792).
- Methylmalonate => (R)-Methylmalonyl-CoA. Methylmalonate + CoA + ATP <=> (R)-Methylmalonyl-CoA + AMP + Diphosphate (R03383, EC 6.2.1.-). Catalysed by malonyl-CoA/methylmalonyl-CoA synthetase: ACSF3 (108787714).
- (S)-Methylmalonate semialdehyde => Methylmalonate. Methylmalonate + Hydrogen peroxide <=> (S)-Methylmalonate semialdehyde + Oxygen + H2O (R03871, EC 1.2.3.1). Catalysed by aldehyde oxidase: 108797592, 108799583.
- 3-Methylcrotonyl-CoA <=> 3-Hydroxyisovaleryl-CoA. 3-Hydroxyisovaleryl-CoA <=> 3-Methylcrotonyl-CoA + H2O (R04137, EC 4.2.1.17). Catalysed by enoyl-CoA hydratase: ECHS1; enoyl-CoA hydratase / 3-hydroxyacyl-CoA dehydrogenase / 3,2-trans-enoyl-CoA isomerase: EHHADH; enoyl-CoA hydratase / long-chain 3-hydroxyacyl-CoA dehydrogenase: HADHA.
- Acetoacetate <=> Acetoacetyl-CoA. Succinyl-CoA + Acetoacetate <=> Succinate + Acetoacetyl-CoA (R00410, EC 2.8.3.5). Catalysed by 3-oxoacid CoA-transferase: OXCT1 (108796898).
- Acetoacetate => Acetoacetyl-CoA. ATP + Acetoacetate + CoA <=> AMP + Diphosphate + Acetoacetyl-CoA (R01357, EC 6.2.1.16). Catalysed by acetoacetyl-CoA synthetase: AACS (108787441).
- L-Valine <=> 3-Methyl-2-oxobutanoic acid. L-Valine + 2-Oxoglutarate <=> 3-Methyl-2-oxobutanoic acid + L-Glutamate (R01214, EC 2.6.1.42). Catalysed by branched-chain amino acid aminotransferase: 108794945, BCAT1.
- (R)-3-Amino-2-methylpropanoate <=> 2-Methyl-3-oxopropanoate. (R)-3-Amino-2-methylpropanoate + Pyruvate <=> 2-Methyl-3-oxopropanoate + L-Alanine (R02050, EC 2.6.1.40). Catalysed by alanine-glyoxylate transaminase / (R)-3-amino-2-methylpropionate-pyruvate transaminase: AGXT2 (108792653).
- 2-Methyl-3-oxopropanoate => Propanoyl-CoA. 2-Methyl-3-oxopropanoate + CoA + NAD+ <=> Propanoyl-CoA + CO2 + NADH + H+ (R00922, EC 1.2.1.27). Catalysed by malonate-semialdehyde dehydrogenase (acetylating) / methylmalonate-semialdehyde dehydrogenase: ALDH6A1 (108803849).
- L-Isoleucine => (S)-3-Methyl-2-oxopentanoic acid. L-Isoleucine + H2O + Oxygen <=> (S)-3-Methyl-2-oxopentanoic acid + Ammonia + Hydrogen peroxide (R02197, EC 1.4.3.2). Catalysed by L-amino-acid oxidase: 108791768, 108791770, 108791771.
- L-Isoleucine <=> (S)-3-Methyl-2-oxopentanoic acid. L-Isoleucine + 2-Oxoglutarate <=> (S)-3-Methyl-2-oxopentanoic acid + L-Glutamate (R02199, EC 2.6.1.42). Catalysed by branched-chain amino acid aminotransferase: 108794945, BCAT1.
- L-3-Aminoisobutanoate <=> (S)-Methylmalonate semialdehyde. L-3-Aminoisobutanoate + 2-Oxoglutarate <=> (S)-Methylmalonate semialdehyde + L-Glutamate (R04188, EC 2.6.1.22). Catalysed by 4-aminobutyrate aminotransferase / (S)-3-amino-2-methylpropionate transaminase: ABAT (108798456).

The pathway described above: Valine, leucine and isoleucine degradation - Nanorana parkeri (Xizang Plateau frog)
KEGG pathway npr00280
Class: Metabolism > Amino acid metabolism

Modules complete in this genome:
- Leucine degradation, leucine => acetoacetate + acetyl-CoA (M00036)
- Propanoyl-CoA metabolism, propanoyl-CoA => succinyl-CoA (M00741)
